EMBL GEMs Agrococcus casei LMG 22410: Nucleotide Metabolism
Organism: Agrococcus casei LMG 22410
3 reactions and 3 genes.
The model file names no subsystems; reactions are grouped by the subsystem or pathway that their identifiers have in BiGG, VMH, KEGG or MetaCyc, so a group may be only a fragment of its pathway.

reaction | equation | compartment | EC | gene rule | PMID
ADK2: Adenylate kinase (Inorganic triphosphate) | AMP + Inorganic triphosphate <-> ADP + Diphosphate | cytosol | 2.7.4.3 | WP_086991294.1 | -
CTPS1: CTP synthase  NH3 | ATP + Ammonium + UTP -> ADP + CTP + 2 H+ + Phosphate | cytosol | 6.3.4.2 | WP_086992885.1 | -
MCSNAH: 5-Methylcytosine aminohydrolase | H+ + H2O + 5-Methylcytosine <-> Ammonium + Thymine | cytosol | 3.5.4.1 | WP_086992455.1 | -